Basal transcription factors - Kwoniella dendrophila
KEGG pathway kep03022
Organism: Kwoniella dendrophila (Eukaryotes > Fungi > Basidiomycetes > Tremellomycetes)
Projected from a reference pathway through KEGG orthologs, so not all of it need apply to this organism.
Class: Genetic Information Processing > Transcription

Genes:
- L201_003358 (91094028): cyclin-dependent kinase 7 [K02202; EC 2.7.11.22, 2.7.11.23]
- L201_002361 (91093033): transcription initiation factor TFIID TATA-box-binding protein [K03120]
- L201_001791 (91092463): transcription initiation factor TFIIA small subunit [K03123]
- L201_005944 (91096614): transcription initiation factor TFIIB [K03124]
- L201_007738 (91098406): transcription initiation factor TFIID subunit 2 [K03128]
- L201_002946 (91093617): transcription initiation factor TFIID subunit 5 [K03130]
- L201_001005 (91091677): transcription initiation factor TFIID subunit 11 [K03135]
- L201_001001 (91091673): transcription initiation factor TFIIE subunit alpha [K03136]
- L201_006935 (91097604): transcription initiation factor TFIIE subunit beta [K03137]
- L201_003025 (91093696): transcription initiation factor TFIIF subunit alpha [K03138]
- L201_006978 (91097647): transcription initiation factor TFIIF subunit beta [K03139; EC 5.6.2.-]
- L201_004015 (91094685): transcription initiation factor TFIIH subunit 1 [K03141]
- L201_006842 (91097511): transcription initiation factor TFIIH subunit 2 [K03142]
- L201_003301 (91093971): transcription initiation factor TFIIH subunit 4 [K03144]
- L201_006817 (91097486): cyclin H [K06634]
- L201_005941 (91096611): CDK-activating kinase assembly factor MAT1 [K10842]
- L201_007164 (91097833): DNA excision repair protein ERCC-3 [K10843; EC 5.6.2.4]
- L201_002656 (91093328): DNA excision repair protein ERCC-2 [K10844; EC 5.6.2.3]
- L201_007200 (91097869): TFIIH basal transcription factor complex TTD-A subunit [K10845]
- L201_000947 (91091619): transcription initiation factor TFIID subunit 1, fungi type [K23358; EC 2.3.1.48]
